Organism: Saccharum spontaneum
Source: MapMan bin assignment (PLAZA 5.0)

Genes assigned to this bin (14):
Sspon.06G0024760-3D, Sspon.01G0036030-1T, Sspon.01G0036030-1B, Sspon.06G0020110-1B, Sspon.02G0016770-3C, Sspon.01G0031570-2B, Sspon.06G0020110-2C, Sspon.01G0036030-2C, Sspon.01G0036030-3D, Sspon.02G0016770-4D, Sspon.02G0016770-1A, Sspon.02G0016770-2B, Sspon.01G0031570-3D, Sspon.06G0020110-3D

MapMan bin: Solute transport > carrier-mediated transport > DMT superfamily > NST-TPT group > nucleotide sugar transporter (GONST1/2/3/4)
Identifier: 24.2.1.1.4
Parent bin: Solute transport > carrier-mediated transport > DMT superfamily > NST-TPT group
